Organism: Prunus avium
Source: SweetcherryCyc enzyme list, placed on PMN pathways by enzyme name (computationally predicted pathway/genome database)

Reaction steps:
1. UDP-α-D-glucose + H2O + 2 NAD+ => UDP-α-D-glucuronate + 2 NADH + 3 H+ (EC 1.1.1.22)
   enzyme: UDP-glucose 6-dehydrogenase, encoded by PAV_SC0000877.1_G1770.1.MK, PAV_SC0000928.1_G030.1.MK, PAV_SC0000220.1_G210.1.MK, PAV_SC0000023.1_G530.1.MK
2. UDP-α-D-glucuronate + H+ => UDP-α-D-xylose + CO2 (EC 4.1.1.35)
   enzyme: UDP-xylose synthase, encoded by PAV_SC0000862.1_G460.1.MK, PAV_SC0000130.1_G1070.1.MK, PAV_SC0000130.1_G1080.1.MK, PAV_SC0000174.1_G300.1.MK, PAV_SC0000467.1_G270.1.MK, PAV_CO4076937.1_G010.1.MK, PAV_SC0000554.1_G1350.1.MK, PAV_SC0004593.1_G010.1.MK

Genes (12): PAV_SC0000877.1_G1770.1.MK, PAV_SC0000928.1_G030.1.MK, UGD1, PAV_SC0000023.1_G530.1.MK, PAV_SC0000862.1_G460.1.MK, PAV_SC0000130.1_G1070.1.MK, PAV_SC0000130.1_G1080.1.MK, PAV_SC0000174.1_G300.1.MK, PAV_SC0000467.1_G270.1.MK, PAV_CO4076937.1_G010.1.MK, PAV_SC0000554.1_G1350.1.MK, UXS1

Pathway name: UDP-α-D-xylose biosynthesis

Identifier: PWY-4821
Synonyms: UDP-xylose biosynthesis; UDP-D-xylose biosynthesis
Pathway class: UDP-sugar Biosynthesis
Part of: UDP-sugars interconversion
Sub-pathways: UDP-α-D-glucuronate biosynthesis (from UDP-glucose)
Linked pathways: UDP-α-D-glucose -> UDP-α-D-glucose biosynthesis I
Evidence in the reference record: computational

Summary (from the reference record of this pathway):
General Information: UDP-xylose (UDP-Xyl) is a nucleotide sugar involved in the synthesis of diverse plant cell wall hemicellulose (xyloglucan, xylan) and minor plant metabolites. Moreover, UDP-Xyl is required for the synthesis of glycoproteins, animal proteoglycans and fungal polysaccharides (for review see [PMID 12481102]). This Pathway in Plants: In plants, the biosynthesis of UDP-Xyl occurs both in the cytosol and in membrane-bound compartments. The major biosynthesis route occurs through the conversion of UDP-glucose (UDP-Glc). This conversion involves two enzymatic steps: the oxidation of UDP-Glc to UDP-glucuronate (UDP-GlcA) by a UDP-Glc dehydrogenase and the subsequent decarboxylation to UDP-Xyl by a UDP-GlcA decarboxylase. Regulation of these enzymes is important in understanding the partitioning of carbon into hemicellulose away from starch, sucrose and cellulose, which are irreversible processes. Biochemical evidence suggests that the timing of expression of UDP-Glc dehydrogenase and to some extent that of UDP-GlcA decarboxylase may control the flux of carbon into hemicellulose in vascular differentiating tissues. Key Notes on the Enzymes: In plants, two different types of UDP-Glc dehydrogenases have been identified so far: the first type, exemplified by the UDP-Glc dehydrogenase isolated from soybean nodules [PMID 8938413], has a unique catalytic activity towards UDP-Glc (EC 1.1.1.22); the second type exemplified by the mammalian-like tobacco dehydrogenase [PMID 15821883] has dual dehydrogenase activities towards UDP-Glc (EC 1.1.1.22) and ethanol (EC 1.1.1.1). Similarly, biochemical analysis of UDP-glucuronate decarboxylases suggests that this enzyme may come in different forms [PMID 15821883].
